Organism: Oryza officinalis

Inferred computationally, by protein orthology, from the curated rice pathway; names of forms and residue numbers follow that pathway's proteins.

Steps (the source gives no order):

1. Expression of MADS14
Outputs: Homologues of MADS15
Takes place in: nucleoplasm
Where:
  Homologues of MADS15 = any of OfLcomp1009_c0_seq12, OfLcomp786983_c0_seq1, OfLcomp7542_c0_seq4, OfLcomp1009_c0_seq10, OfLcomp1009_c0_seq9, OfLcomp1312_c0_seq1

2. Expression of MADS15
Outputs: Homologues of MADS15
Takes place in: nucleoplasm
Positive regulators: FAC (Hd3a:14-3-3:FD1) | FAC (RFT1:14-3-3:FD1)
Where:
  FAC (Hd3a:14-3-3:FD1) = complex of 2 Ghost homologue of Phosphorylated FD1, Hd3a:14-3-3 tetramer
  Hd3a:14-3-3 tetramer = complex of 2 Homologues of Hd3a, 2 Homologues of GF14C
  Homologues of Hd3a = any of OfLcomp11947_c0_seq2, OfLcomp63557_c0_seq1, OfLcomp121889_c0_seq1, OfLcomp17513_c0_seq9
  Homologues of GF14C = any of OfLcomp1407_c0_seq1, OfLcomp373_c0_seq1
  FAC (RFT1:14-3-3:FD1) = complex of Hd3a:14-3-3 tetramer, 2 Ghost homologue of Phosphorylated FD1 at S192

3. Translocation of Hd3a:14-3-3 tetramer
Inputs: Hd3a:GF14C heterotetramer [cytosol]
Outputs: Hd3a:14-3-3 tetramer [nucleoplasm]
Where:
  Hd3a:GF14C heterotetramer = complex of 2 Homologues of 14-3-3 (LOC_Os03g50290), 2 Homologues of Hd3a
  Homologues of 14-3-3 (LOC_Os03g50290) = any of OfLcomp1407_c0_seq1, OfLcomp373_c0_seq1

4. Translocation of RFT1:14-3-3 tetramer
Inputs: Hd3a:GF14C heterotetramer [cytosol]
Outputs: Hd3a:14-3-3 tetramer [nucleoplasm]

Participating genes (12): OfLcomp1009_c0_seq10, OfLcomp1009_c0_seq12, OfLcomp1009_c0_seq9, OfLcomp11947_c0_seq2, OfLcomp121889_c0_seq1, OfLcomp1312_c0_seq1, OfLcomp1407_c0_seq1, OfLcomp17513_c0_seq9, OfLcomp373_c0_seq1, OfLcomp63557_c0_seq1, OfLcomp7542_c0_seq4, OfLcomp786983_c0_seq1

Pathway: Transition from vegetative to reproductive shoot apical meristem
Plant Reactome R-OOF-8934257; GO: inflorescence development (GO:0010229)

Part of: Inflorescence development